Organism: Chlamydomonas reinhardtii
Source: MapMan bin assignment (PLAZA 5.0)

Genes assigned to this bin (1):
- CHLRE_03g194000v5 (uncharacterized protein)

MapMan bin: RNA processing > pre-mRNA splicing > spliceosome-associated non-snRNP factor activities > splicing factor (SLU7)
Identifier: 16.2.6.9
Parent bin: RNA processing > pre-mRNA splicing > spliceosome-associated non-snRNP factor activities
